Organism: Brassica rapa
Source: MapMan bin assignment (PLAZA 5.0)

Genes assigned to this bin (2):
- BraA01t02853Z
- BraA07t29283Z

MapMan bin: Chromatin organisation > DNA methylation > ROS1-mediated DNA demethylation > ROS1-recruitment complex > component IDM2/IDM3
Identifier: 12.5.3.2.3
Parent bin: Chromatin organisation > DNA methylation > ROS1-mediated DNA demethylation > ROS1-recruitment complex
